Organism: Solanum pennellii
Source: SpennelliiCyc enzyme list, placed on PMN pathways by enzyme name (computationally predicted pathway/genome database)

Steps:
1. S-adenosyl-L-methionine + H+ => S-adenosyl 3-(methylsulfanyl)propylamine + CO2 (EC 4.1.1.50)
   enzyme: S-adenosylmethionine decarboxylase, encoded by Sopen02g034330, Sopen01g005600, Sopen01g032190, Sopen05g006210, Sopen06g019530
2. spermidine + S-adenosyl 3-(methylsulfanyl)propylamine => H+ + spermine + S-methyl-5'-thioadenosine (EC 2.5.1.22)
   enzyme: spermine synthase, encoded by Sopen03g003220

Genes (6): Sopen02g034330, Sopen01g005600, Sopen01g032190, Sopen05g006210, Sopen06g019530, Sopen03g003220

This is the pathway spermine biosynthesis

Identifier: ARGSPECAT-PWY
Pathway class: Amide, Amidine, Amine, and Polyamine Biosynthesis
Part of: superpathway of polyamine biosynthesis
Linked pathways: spermine -> β-alanine biosynthesis; S-adenosyl-L-methionine -> S-adenosyl-L-methionine biosynthesis; spermidine -> spermidine biosynthesis I
Evidence in the reference record: experimental
References: PMID 3157043, 9573363

Summary (from the reference record of this pathway):
General Information: The polyamines (the most common of which are putrescine, spermidine and spermine) are a group of positively charged organic polycations that are involved in many biological processes, including binding to nucleic acids, stabilizing membranes, and stimulating several enzymes. In plants, polyamines have been involved in senescence and morphogenesis [PMID 11537482]. Their specific molecular functions in vivo are however not yet fully understood. putrescine and spermidine are found in all life forms, and spermine is found mostly in eukaryotes. spermine is formed by the addition of a propylamine moiety to spermidine, catalyzed by an aminopropyltransferase termed spermine synthase. The propylamine group is transferred from S-adenosyl 3-(methylthio)propylamine, which is produced by the action of the pyruvoyl-containing enzyme adenosylmethionine decarboxylase. The other product of the aminopropyltransferase reaction is S-methyl-5'-thioadenosine (MTA), which is recycled back to L-methionine.
